Coenzyme metabolism > tetrahydrofolate metabolism > pterin biosynthesis > GTP-cyclohydrolase (GCH1)
Cardamine hirsuta, MapMan bin assignment (PLAZA 5.0)

Identifier: 7.5.2.1
Parent bin: Coenzyme metabolism > tetrahydrofolate metabolism > pterin biosynthesis

Genes assigned to this bin (1):
- CARHR081920
